Organism: Oryza australiensis

Inferred computationally, by protein orthology, from the curated rice pathway; names of forms and residue numbers follow that pathway's proteins.

Steps in order:

Step 1: aspartate kinase
L-Asp + ATP -> L-aspartyl-4-phosphate + ADP
Location: cytosol
Enzyme or catalyst: aspartate kinase, aspartate kinase activity (EC 2.7.2.4)
Where:
  L-Asp = L-aspartate(1-)
  L-aspartyl-4-phosphate = 4-phospho-L-aspartic acid
  aspartate kinase = any of Homologues of aspartokinase (LOC_OS03G63330.1), Homologues of bifunctional aspartokinase/homoserine dehydrogenase (LOC_OS08G25390.1)
  Homologues of aspartokinase (LOC_OS03G63330.1) = any of AuLcomp74580_c0_seq1, AuLcomp378_c0_seq1, AuLcomp74518_c0_seq2, AuLcomp377_c0_seq1, AuLcomp74518_c0_seq1, AuLcomp74580_c0_seq4, AuLcomp74518_c0_seq3, AuLcomp74580_c0_seq3, AuLcomp74518_c0_seq4, AuLcomp74580_c0_seq2
  Homologues of bifunctional aspartokinase/homoserine dehydrogenase (LOC_OS08G25390.1) = any of AuLcomp2009_c0_seq1, AuLcomp2008_c0_seq1
Leads to: step 2
Leads on, in another pathway, to: aspartate-semialdehyde dehydrogenase plastidic

Step 2: aspartate-semialdehyde dehydrogenase
L-aspartyl-4-phosphate + NADPH + H+ -> L-aspartate-semialdehyde + NADP+ + Pi
Location: cytosol
Enzyme or catalyst: aspartate-semialdehyde dehydrogenase, aspartate-semialdehyde dehydrogenase (NADP+) activity (EC 1.2.1.11)
Where:
  L-aspartate-semialdehyde = L-aspartic 4-semialdehyde
  aspartate-semialdehyde dehydrogenase = any of Homologues of semialdehyde dehydrogenase (LOC_OS03G42110.1), Homologues of semialdehyde dehydrogenase (LOC_OS03G55280.1)
  Homologues of semialdehyde dehydrogenase (LOC_OS03G42110.1) = any of AuLcomp10249_c0_seq1, AuLcomp10252_c0_seq1
  Homologues of semialdehyde dehydrogenase (LOC_OS03G55280.1) = any of AuLcomp49689_c0_seq1, AuLcomp49680_c0_seq1
Leads to: step 3
Leads on, in another pathway, to: dihydrodipicolinate synthase

Step 3: homoserine dehydrogenase
L-aspartate-semialdehyde + H+ + NAD(P)H -> homoserine + NAD(P)+
Location: cytosol
Enzyme or catalyst: homoserine dehydrogenase, homoserine dehydrogenase activity (EC 1.1.1.3)
Where:
  NAD(P)H = any of NADH, NADPH
  homoserine = L-homoserine
  NAD(P)+ = any of NAD+, NADP+
  homoserine dehydrogenase = any of Homologues of bifunctional aspartokinase/homoserine dehydrogenase (LOC_OS12G03190.1), Homologues of bifunctional aspartokinase/homoserine dehydrogenase (LOC_OS08G25390.1)
  Homologues of bifunctional aspartokinase/homoserine dehydrogenase (LOC_OS12G03190.1) = any of AuLcomp7122_c0_seq1, AuLcomp7122_c0_seq2, AuLcomp17930_c0_seq1, AuLcomp17924_c0_seq1
Leads on, in another pathway, to: homoserine kinase

Participating genes (20): AuLcomp10249_c0_seq1, AuLcomp10252_c0_seq1, AuLcomp17924_c0_seq1, AuLcomp17930_c0_seq1, AuLcomp2008_c0_seq1, AuLcomp2009_c0_seq1, AuLcomp377_c0_seq1, AuLcomp378_c0_seq1, AuLcomp49680_c0_seq1, AuLcomp49689_c0_seq1, AuLcomp7122_c0_seq1, AuLcomp7122_c0_seq2, AuLcomp74518_c0_seq1, AuLcomp74518_c0_seq2, AuLcomp74518_c0_seq3, AuLcomp74518_c0_seq4, AuLcomp74580_c0_seq1, AuLcomp74580_c0_seq2, AuLcomp74580_c0_seq3, AuLcomp74580_c0_seq4

Name of the pathway: Homoserine biosynthesis
Plant Reactome R-OAU-1119295; GO: L-homoserine biosynthetic process (GO:0009090)

Part of: Amino acid biosynthesis